23S rRNA modification in Candidatus Kuenenia stuttgartiensis

Genome GCF_900232105.1 (Planctomycetota); 6 of 12 orthologous groups present.

- RlmH, 23S rRNA pseudoU1915 N3-methylase RlmH (COG1576; EC 2.1.1.177): KSMBR1_RS18270 (WP_197705248.1, 203 aa)
  pseudouridine(1915) in 23S rRNA + S-adenosyl-L-methionine = N(3)-methylpseudouridine(1915) in 23S rRNA + S-adenosyl-L-homocysteine + H(+)
- RlmK, 23S rRNA G2069 N7-methylase RlmK or C1962 C5-methylase RlmI (COG1092; EC 2.1.1.264): KSMBR1_RS00155 (WP_099323515.1, 408 aa), KSMBR1_RS03195 (WP_099324035.1, 317 aa)
  guanosine(2069) in 23S rRNA + S-adenosyl-L-methionine = N(2)-methylguanosine(2069) in 23S rRNA + S-adenosyl-L-homocysteine + H(+)
- RlmN, 23S rRNA A2503 and tRNA A37 adenine C2-methylase RlmN (COG0820; EC 2.1.1.192): KSMBR1_RS04120 (WP_099324192.1, 368 aa)
  (1) adenosine(2503) in 23S rRNA + 2 reduced [2Fe-2S]-[ferredoxin] + 2 S-adenosyl-L-methionine = 2-methyladenosine(2503) in 23S rRNA + 5'-deoxyadenosine + L-methionine + 2 oxidized [2Fe-2S]-[ferredoxin] + S-adenosyl-L-homocysteine. (2) adenosine(37) in tRNA + 2 reduced [2Fe-2S]-[ferredoxin] + 2 S-adenosyl-L-methionine = 2-methyladenosine(37) in tRNA + 5'-deoxyadenosine + L-methionine + 2 oxidized [2Fe-2S]-[ferredoxin] + S-adenosyl-L-homocysteine
- RlhA, 23S rRNA C2501 and tRNA U34 5'-hydroxylation protein RlhA/YrrN/YrrO (COG0826): KSMBR1_RS06885 (WP_157820432.1, 862 aa), KSMBR1_RS16190 (WP_099326243.1, 671 aa), KSMBR1_RS20180 (WP_230408026.1, 393 aa)
- RluA, 23S rRNA- or tRNA-specific pseudouridine synthase RluA (COG0564; EC 5.4.99.28;EC 5.4.99.29): KSMBR1_RS01365 (WP_197705301.1, 229 aa), KSMBR1_RS14480 (WP_099325957.1, 274 aa), KSMBR1_RS16715 (WP_099326338.1, 332 aa)
  uridine(32) in tRNA = pseudouridine(32) in tRNA; uridine(746) in 23S rRNA = pseudouridine(746) in 23S rRNA
- YhaM, 23S rRNA maturation 3'-5' exoribonuclease YhaM (COG3481): KSMBR1_RS17170 (WP_099326421.1, 314 aa)
Not found in this genome: RlmE (COG0293), RlmF (COG3129), RlmJ (COG2961), RlmL (COG0116), RlmM (COG2933), MrnC (COG1939)
